Reactions with no subsystem in Enteractinococcus helveticum UASWS1574
Subsystem of EMBL GEMs Enteractinococcus helveticum UASWS1574, a genome-scale metabolic model of Enteractinococcus helveticum UASWS1574. It holds 17 reactions and 9 genes.

1. Arsenate reductase (thioredoxin), EC 1.20.4.4
   Arsenate + Reduced thioredoxin -> Arsenite + H2O + Oxidized thioredoxin  (cytosol)
   Genes: WP_043057125.1

2. 3 hydroxyacyl CoA dehydratase  3 hydroxydodecanoyl CoA
   (S)-3-Hydroxydodecanoyl-CoA <-> H2O + Trans Dodec 2 enoyl CoA  (cytosol)
   Genes: WP_043055851.1 or WP_043056121.1

3. 3 hydroxyacyl CoA dehydrogenase  acetoacetyl CoA
   Acetoacetyl-CoA + H+ + Nicotinamide adenine dinucleotide - reduced <-> Nicotinamide adenine dinucleotide + S 3 Hydroxybutyryl CoA  (cytosol)
   Genes: WP_043055849.1

4. 3 hydroxyacyl CoA dehydratase  3 hydroxybutanoyl CoA
   S 3 Hydroxybutyryl CoA <-> Crotonoyl-CoA + H2O  (cytosol)
   Genes: WP_043055851.1 or WP_043056121.1

5. HOPNTAL3, EC 4.1.3.39
   4-Hydroxy-2-oxopentanoate -> Acetaldehyde + Pyruvate  (cytosol)

6. Acetohydroxy acid isomeroreductase, EC 1.1.1.86
   (S)-2-Acetolactate + H+ + Nicotinamide adenine dinucleotide phosphate - reduced -> (R)-2,3-Dihydroxy-3-methylbutanoate + Nicotinamide adenine dinucleotide phosphate  (cytosol)
   Genes: WP_043056962.1

7. 3-ketoacyl-CoA thiolase, EC 2.3.1.9
   3-Oxohexanoyl-CoA + Coenzyme A -> Acetyl-CoA + Butanoyl-CoA  (cytosol)
   Genes: WP_043058272.1

8. Hydroxymethylglutaryl CoA synthase (ir), EC 2.3.3.10
   Acetoacetyl-CoA + Acetyl-CoA + H2O -> Coenzyme A + H+ + Hydroxymethylglutaryl CoA  (cytosol)
   Genes: WP_043057751.1

9. Hydroxymethylglutaryl CoA reductase (ir), EC 1.1.1.34
   2 H+ + 2 Nicotinamide adenine dinucleotide phosphate - reduced + Hydroxymethylglutaryl CoA -> Coenzyme A + 2 Nicotinamide adenine dinucleotide phosphate + R Mevalonate  (cytosol)
   Genes: WP_043057820.1

10. 3-ketoacyl-CoA thiolase, EC 2.3.1.9
   3-Oxooctanoyl-CoA + Coenzyme A -> Acetyl-CoA + Hexanoyl-CoA (n-C6:0CoA)  (cytosol)
   Genes: WP_043058272.1

11. 3-ketoacyl-CoA thiolase, EC 2.3.1.9
   3-Oxodecanoyl-CoA + Coenzyme A -> Acetyl-CoA + Octanoyl-CoA (n-C8:0CoA)  (cytosol)
   Genes: WP_043058272.1

12. 3-ketoacyl-CoA thiolase, EC 2.3.1.9
   3-Oxododecanoyl-CoA + Coenzyme A -> Acetyl-CoA + Decanoyl-CoA (n-C10:0CoA)  (cytosol)
   Genes: WP_043058272.1

13. 3-ketoacyl-CoA thiolase, EC 2.3.1.9
   3-Oxotetradecanoyl-CoA + Coenzyme A -> Acetyl-CoA + Dodecanoyl-CoA (n-C12:0CoA)  (cytosol)
   Genes: WP_043058272.1

14. 3-ketoacyl-CoA thiolase, EC 2.3.1.9
   3-Oxohexadecanoyl-CoA + Coenzyme A -> Acetyl-CoA + Tetradecanoyl-CoA (n-C14:0CoA)  (cytosol)
   Genes: WP_043058272.1

15. Nicotinate phosphoribosyltransferase
   Nicotinate D-ribonucleotide + Diphosphate <-> H+ + Nicotinate + 5-Phospho-alpha-D-ribose 1-diphosphate  (cytosol)
   Genes: WP_082911570.1

16. SCYSSL
   2 Reduced glutathione + S-Sulfo-L-cysteine <-> L-Cysteine + Oxidized glutathione + H+ + Sulfite  (cytosol)

17. Biomass reaction
   0.000215957 10-Formyltetrahydrofolate + 0.497466 L-Alanine + 0.000215957 S-Adenosyl-L-methionine + 0.286451 L-Arginine + 0.233442 L-Asparagine + 0.233442 L-Aspartate + 52.4155 ATP + 0.00504062 Calcium + 0.00504062 Chloride + 0.000557809 Coenzyme A + 9.68419e-05 Co2+ + 0.129292 CTP + 0.000686609 Cu2+ + 0.0886878 L-Cysteine + 0.0253397 DATP + 0.0261638 DCTP + 0.0261638 DGTP + 0.0253397 DTTP + 0.000215957 Flavin adenine dinucleotide oxidized + 0.00650293 Fe2+ + 0.00756142 Fe3+ + 0.254849 L-Glutamine + 0.254849 L-Glutamate + 0.59329 Glycine + 0.208303 GTP + 47.0666 H2O + 0.0917461 L-Histidine + 0.281354 L-Isoleucine + 0.189029 Potassium + 0.436303 L-Leucine + 0.332324 L-Lysine + 0.148832 L-Methionine + 0.00840103 Magnesium + 0.000215957 5,10-Methylenetetrahydrofolate + 0.000669178 Mn2+ + 9.68419e-05 Menaquinol 8 + 0.00177318 Nicotinamide adenine dinucleotide + 0.000432883 Nicotinamide adenine dinucleotide phosphate + 0.179414 L-Phenylalanine + 0.214074 L-Proline + 0.000215957 Pyridoxal 5'-phosphate + 0.000215957 Riboflavin + 0.208977 L-Serine + 0.004201 Sulfate + 0.000215957 5,6,7,8-Tetrahydrofolate + 0.000215957 Thiamine diphosphate + 0.245675 L-Threonine + 0.0550478 L-Tryptophan + 0.133541 L-Tyrosine + 0.0968419 Undecaprenyl-diphospho-N-acetylmuramoyl-(N-acetylglucosamine)-L-ala-D-glu-meso-2,6-diaminopimeloyl-D-ala-D-ala + 0.139553 UTP + 0.409798 L-Valine + 0.000330231 Zinc -> 52.2462 ADP + 52.2462 H+ + 52.242 Phosphate + 0.749462 Diphosphate  (cytosol)

Genes: WP_043057125.1, WP_043055851.1, WP_043056121.1, WP_043055849.1, WP_043057820.1, WP_043057751.1, WP_043056962.1, WP_043058272.1, WP_082911570.1